Selenocysteinyl-tRNA(Sec) biosynthesis in Monilinia fructicola

Class: Aminoacyl-tRNA biosynthesis. Proteins placed by automatic annotation (unreviewed entries).

Other members. Genes: EYC84_004529 (A0A5M9K3J5)
